A KEGG organism pathway
Organism: Nocardia sp. CS682 (Prokaryotes > Bacteria > Actinomycetota > Nocardia)
Genes are placed on KEGG's reference pathway by orthology. The organism may not use every step.

Genes
DMB37_29800: ribonuclease E [K08300; EC 3.1.26.12]
DMB37_15790: phosphopyruvate hydratase [K01689; EC 4.2.1.11]
DMB37_09200: polyribonucleotide nucleotidyltransferase [K00962; EC 2.7.7.8]
DMB37_14145: ATP-dependent RNA helicase [K05592; EC 5.6.2.7]
recQ (DMB37_12880): DNA helicase RecQ [K03654; EC 5.6.2.4]
DMB37_29985: recombinase RecQ [K03654; EC 5.6.2.4]
DMB37_11370: transcription termination factor Rho [K03628]
DMB37_27115: transcription termination factor Rho [K03628]
DMB37_09050: ribonuclease J [K12574; EC 3.1.-.-]
DMB37_19080: molecular chaperone DnaK [K04043]
groL (DMB37_18360): chaperonin GroEL [K04077; EC 5.6.1.7]
groL (DMB37_26000): chaperonin GroEL [K04077; EC 5.6.1.7]
DMB37_10560: RNA degradosome polyphosphate kinase [K00937; EC 2.7.4.1]
DMB37_20965: CCA tRNA nucleotidyltransferase [K00974; EC 2.7.7.72, 3.1.3.-, 3.1.4.-]

Name of this pathway: RNA degradation - Nocardia sp. CS682
KEGG pathway noz03018
Class: Genetic Information Processing > Folding, sorting and degradation
